Phospholipid metabolism in Pseudaminobacter soli (ex Li et al. 2025)

Class: Lipid metabolism. Proteins placed by automatic annotation (unreviewed entries).

Member: acyl phosphate:glycerol-3-phosphate acyltransferase (EC 2.3.1.275). Genes: plsY (C7I85_15885, A0A2P7SCB1)
  an acyl phosphate + sn-glycerol 3-phosphate = a 1-acyl-sn-glycero-3-phosphate + phosphate [RHEA:34075]
Member: phosphate acyltransferase (EC 2.3.1.274). Genes: plsX (C7I85_01975, A0A2P7SN54)
  a fatty acyl-[ACP] + phosphate = an acyl phosphate + holo-[ACP] [RHEA:42292]
